Pathway: RNA polymerase - Clostridium cf. saccharolyticum K10
KEGG pathway cso03020
Organism: Clostridium cf. saccharolyticum K10 (Prokaryotes > Bacteria > Clostridia > Lacrimispora)
The steps and any description are KEGG's general ones. This genome's genes are matched to them by orthology.
Class: Genetic Information Processing > Transcription

Genes:
- CLS_36090: DNA-directed RNA polymerase subunit beta [K03043; EC 2.7.7.6]
- CLS_36100: DNA-directed RNA polymerase subunit beta' [K03046; EC 2.7.7.6]
- CLS_26850: DNA-directed RNA polymerase, omega subunit [K03060; EC 2.7.7.6]
